One subsystem of EMBL GEMs Chlamydia trachomatis 434 Bu, a genome-scale metabolic model of Chlamydia trachomatis 434 Bu: 11 reactions and 3 genes.
The model file names no subsystems; reactions are grouped by the subsystem or pathway that their identifiers have in BiGG, VMH, KEGG or MetaCyc, so a group may be only a fragment of its pathway.

- Calcium [cytosol] + Sodium [periplasm] ⇌ Sodium [cytosol] + Calcium [periplasm]. Calcium / sodium antiporter (1:1), no gene assigned.
- Cadmium [periplasm] → Cadmium [cytosol]. Cadmium (+2) transport in via permease (no H+), no gene assigned.
- H+ [cytosol] + 2 Chloride [periplasm] → 2 Chloride [cytosol] + H+ [periplasm]. Chloride transport out via proton antiport (2:1) (periplasm), no gene assigned.
- Cu2+ [periplasm] → Cu2+ [cytosol]. Copper transport in via permease (no H+), no gene assigned.
- ATP [cytosol] + H2O [cytosol] + Fe2+ [periplasm] → ADP [cytosol] + Fe2+ [cytosol] + H+ [cytosol] + Phosphate [cytosol]. Iron (II) transport via ABC system (periplasm), encoded by YP_001654747.1.
- Ammonium [periplasm] ⇌ Ammonium [cytosol]. Ammonia reversible transport (periplasm), spontaneous (no gene).
- H+ [periplasm] + Nitrite [periplasm] ⇌ H+ [cytosol] + Nitrite [cytosol]. Nitrite transport in via proton symport, reversible (periplasm), no gene assigned.
- H+ [periplasm] + Sulfate [periplasm] → H+ [cytosol] + Sulfate [cytosol]. Sulfate transport in via proton symport (periplasm to cytoplasm), encoded by YP_001654318.1.
- Zinc [periplasm] → Zinc [cytosol]. Zinc transport in via permease (no H+), no gene assigned.
- ATP [cytosol] + Co2+ [cytosol] + H2O [cytosol] → ADP [cytosol] + H+ [cytosol] + Phosphate [cytosol] + Co2+ [periplasm]. Cobalt (Co+2) ABC transporter (periplasm), encoded by YP_001654187.1.
- Co2+ [periplasm] → Co2+ [cytosol]. Cobalt transport in via permease (no H+), no gene assigned.

Subsystem: Inorganic Ion Transport and Metabolism